# Lysine biosynthesis - Streptomyces lincolnensis
KEGG pathway sls00300
Organism: Streptomyces lincolnensis (Prokaryotes > Bacteria > Actinomycetota > Streptomyces)
Derived from the reference map by orthology, which does not show that the pathway is active here.
Class: Metabolism > Amino acid metabolism

Lysine biosynthesis, succinyl-DAP pathway, aspartate => lysine (module M00016, complete in this genome)
(1) L-Aspartate => 4-Phospho-L-aspartate. ATP + L-Aspartate <=> ADP + 4-Phospho-L-aspartate (R00480, EC 2.7.2.4). Catalysed by aspartate kinase: SLINC_4643, SLINC_5462.
(2) 4-Phospho-L-aspartate => L-Aspartate 4-semialdehyde. L-Aspartate 4-semialdehyde + Orthophosphate + NADP+ <=> 4-Phospho-L-aspartate + NADPH + H+ (R02291, EC 1.2.1.11). Catalysed by aspartate-semialdehyde dehydrogenase: SLINC_3064, SLINC_4645.
(3) L-Aspartate 4-semialdehyde => (2S,4S)-4-Hydroxy-2,3,4,5-tetrahydrodipicolinate. L-Aspartate 4-semialdehyde + Pyruvate <=> (2S,4S)-4-Hydroxy-2,3,4,5-tetrahydrodipicolinate + H2O (R10147, EC 4.3.3.7). Catalysed by 4-hydroxy-tetrahydrodipicolinate synthase: SLINC_2172, SLINC_2207, SLINC_2913, SLINC_6155.
(4) (2S,4S)-4-Hydroxy-2,3,4,5-tetrahydrodipicolinate => 2,3,4,5-Tetrahydrodipicolinate. 2,3,4,5-Tetrahydrodipicolinate + NAD+ + H2O <=> (2S,4S)-4-Hydroxy-2,3,4,5-tetrahydrodipicolinate + NADH + H+ (R04198, EC 1.17.1.8). Catalysed by 4-hydroxy-tetrahydrodipicolinate reductase: SLINC_6150. Alternatively: 2,3,4,5-Tetrahydrodipicolinate + NADP+ + H2O <=> (2S,4S)-4-Hydroxy-2,3,4,5-tetrahydrodipicolinate + NADPH + H+ (R04199, EC 1.17.1.8). Catalysed by 4-hydroxy-tetrahydrodipicolinate reductase: SLINC_6150.
(5) 2,3,4,5-Tetrahydrodipicolinate => N-Succinyl-2-L-amino-6-oxoheptanedioate. Succinyl-CoA + 2,3,4,5-Tetrahydrodipicolinate + H2O <=> CoA + N-Succinyl-2-L-amino-6-oxoheptanedioate (R04365, EC 2.3.1.117). Catalysed by 2,3,4,5-tetrahydropyridine-2,6-dicarboxylate N-succinyltransferase: SLINC_2211.
(6) N-Succinyl-2-L-amino-6-oxoheptanedioate <=> N-Succinyl-LL-2,6-diaminoheptanedioate. N-Succinyl-LL-2,6-diaminoheptanedioate + 2-Oxoglutarate <=> N-Succinyl-2-L-amino-6-oxoheptanedioate + L-Glutamate (R04475, EC 2.6.1.17). Catalysed by acetylornithine/N-succinyldiaminopimelate aminotransferase: SLINC_1772; N-succinyldiaminopimelate aminotransferase: SLINC_4591.
(7) N-Succinyl-LL-2,6-diaminoheptanedioate => LL-2,6-Diaminoheptanedioate. N-Succinyl-LL-2,6-diaminoheptanedioate + H2O <=> Succinate + LL-2,6-Diaminoheptanedioate (R02734, EC 3.5.1.18). Catalysed by succinyl-diaminopimelate desuccinylase: SLINC_5521.
(8) LL-2,6-Diaminoheptanedioate <=> meso-2,6-Diaminoheptanedioate (R02735, EC 5.1.1.7). Catalysed by diaminopimelate epimerase: SLINC_6203.
(9) meso-2,6-Diaminoheptanedioate => L-Lysine. meso-2,6-Diaminoheptanedioate <=> L-Lysine + CO2 (R00451, EC 4.1.1.20). Catalysed by diaminopimelate decarboxylase: SLINC_1325, SLINC_3490, SLINC_5743, SLINC_7779.

Further reactions
  2-Oxoadipate <=> L-2-Aminoadipate. L-2-Aminoadipate + 2-Oxoglutarate <=> 2-Oxoadipate + L-Glutamate (R01939, EC 2.6.1.39). Catalysed by 2-aminoadipate transaminase: SLINC_4840.
  N6-(L-1,3-Dicarboxypropyl)-L-lysine <=> L-Lysine. N6-(L-1,3-Dicarboxypropyl)-L-lysine + NAD+ + H2O <=> L-Lysine + 2-Oxoglutarate + NADH + H+ (R00715, EC 1.5.1.7). Catalysed by saccharopine dehydrogenase (NAD+, L-lysine forming): SLINC_7047.
  meso-2,6-Diaminoheptanedioate => UDP-N-acetylmuramoyl-L-alanyl-gamma-D-glutamyl-meso-2,6-diaminopimelate. ATP + UDP-N-acetylmuramoyl-L-alanyl-D-glutamate + meso-2,6-Diaminoheptanedioate <=> ADP + Orthophosphate + UDP-N-acetylmuramoyl-L-alanyl-gamma-D-glutamyl-meso-2,6-diaminopimelate (R02788, EC 6.3.2.13). Catalysed by UDP-N-acetylmuramoyl-L-alanyl-D-glutamate--2,6-diaminopimelate ligase: SLINC_2419.
  UDP-N-acetylmuramoyl-L-alanyl-gamma-D-glutamyl-meso-2,6-diaminopimelate => UDP-N-acetylmuramoyl-L-alanyl-D-glutamyl-6-carboxy-L-lysyl-D-alanyl-D-alanine. ATP + UDP-N-acetylmuramoyl-L-alanyl-gamma-D-glutamyl-meso-2,6-diaminopimelate + D-Alanyl-D-alanine <=> ADP + Orthophosphate + UDP-N-acetylmuramoyl-L-alanyl-D-glutamyl-6-carboxy-L-lysyl-D-alanyl-D-alanine (R04617, EC 6.3.2.10). Catalysed by UDP-N-acetylmuramoyl-tripeptide--D-alanyl-D-alanine ligase: SLINC_1846, SLINC_2418.
  L-Homoserine <=> L-Aspartate 4-semialdehyde. L-Homoserine + NAD+ <=> L-Aspartate 4-semialdehyde + NADH + H+ (R01773, EC 1.1.1.3). Catalysed by homoserine dehydrogenase: SLINC_5744.
  L-Homoserine <=> L-Aspartate 4-semialdehyde. L-Homoserine + NADP+ <=> L-Aspartate 4-semialdehyde + NADPH + H+ (R01775, EC 1.1.1.3). Catalysed by homoserine dehydrogenase: SLINC_5744.

Modules complete in this genome
  Lysine biosynthesis, succinyl-DAP pathway, aspartate => lysine (M00016)
